1,2-propanediol degradation in Dethiosulfatibacter aminovorans DSM 17477

Class: Polyol metabolism. Proteins placed by automatic annotation (unreviewed entries).

Member: phosphate propanoyltransferase (EC 2.3.1.222). Genes: SAMN02745751_01889 (A0A1M6H293)
  propanoyl-CoA + phosphate = propanoyl phosphate + CoA [RHEA:28046]
